Carotenoid biosynthesis in Halopseudomonas xiamenensis
Subsystem of 157792.3 (emmamglass/ProbioticsAndWomensHealth), a genome-scale metabolic model of Halopseudomonas xiamenensis. It holds 3 reactions and 1 gene.
The model file names no subsystems; reactions are grouped by the subsystem or pathway that their identifiers have in BiGG, VMH, KEGG or MetaCyc, so a group may be only a fragment of its pathway.
Gene identifiers with a prefix, such as msm:MSMEG_2344, appear to be sequence matches in KEGG and can belong to other species.

reaction | equation | compartment | EC | gene rule | PMID
rxn07372_c: rxn07372 | gamma-Carotene → Chlorobactene + 4 H+ | cytosol | - | msm:MSMEG_2344 | -
rxn07647_c: rxn07647 | beta-Carotene → beta-Isorenieratene + 4 H+ | cytosol | - | msm:MSMEG_2344 | -
rxn07648_c: rxn07648 | beta-Isorenieratene → 4 H+ + Isorenieratene | cytosol | - | msm:MSMEG_2344 | -